Organism: Brasilonema sennae CENA114. Proteins placed by automatic annotation (unreviewed entries).

Sub-pathway: UDP from UMP (UMPK route)
Step 1 of 1: UMP kinase (EC 2.7.4.22). Genes: pyrH (DP114_07300, A0A856MDE9)
  UMP + ATP = UDP + ADP [RHEA:24400]

Sub-pathway: CTP from UDP
Step 2 of 2: CTP synthase (glutamine hydrolyzing) (EC 6.3.4.2). Genes: pyrG (DP114_15215, A0A856MED0)
  UTP + L-glutamine + ATP + H2O = CTP + L-glutamate + ADP + phosphate + 2 H(+) [RHEA:26426]
  UTP + NH4(+) + ATP = CTP + ADP + phosphate + 2 H(+) [RHEA:16597]
  L-glutamine + H2O = L-glutamate + NH4(+) [RHEA:15889]

Pathway: CTP biosynthesis via de novo pathway (pyrimidine metabolism) in Brasilonema sennae CENA114.
